Hexose metabolism in Limosilactobacillus coleohominis 101-4-CHN

Class: Carbohydrate metabolism. Proteins placed by automatic annotation (unreviewed entries).

Member: aldose 1-epimerase (EC 5.1.3.3); maltose epimerase (EC 5.1.3.21). Genes: HMPREF0501_01318 (C7XX33)
  alpha-D-glucose = beta-D-glucose [RHEA:10264]
  alpha-maltose = beta-maltose [RHEA:21228]
